MapMan bin: RNA biosynthesis > organelle machinery > RNA polymerase activities > plastid-encoded RNA polymerase (PEP) complex > regulatory co-factor components > component TAC18
Species: Brassica napus
Database: MapMan bin assignment (PLAZA 5.0)
Identifier: 15.6.1.2.3.8
Parent bin: RNA biosynthesis > organelle machinery > RNA polymerase activities > plastid-encoded RNA polymerase (PEP) complex > regulatory co-factor components

Genes assigned to this bin (5):
- A05p13340
- C04p17040
- C04p62130
- A04p25050
- A05p12950
